Organism: Candidatus Burkholderia verschuerenii. Proteins placed by automatic annotation (unreviewed entries).

Sub-pathway: 7,8-diaminononanoate from 8-amino-7-oxononanoate (SAM route)
Step 1 of 1: adenosylmethionine--8-amino-7-oxononanoate transaminase (EC 2.6.1.62). Genes: bioA (BVER_04839c, A0A0L0MBT4)
  (8S)-8-amino-7-oxononanoate + S-adenosyl-L-methionine = S-adenosyl-4-methylsulfanyl-2-oxobutanoate + (7R,8S)-7,8-diammoniononanoate [RHEA:16861]

Sub-pathway: biotin from 7,8-diaminononanoate
Step 1 of 2: dethiobiotin synthase (EC 6.3.3.3). Genes: bioD (BVER_04837c, A0A0L0MC05)
  (7R,8S)-7,8-diammoniononanoate + CO2 + ATP = (4R,5S)-dethiobiotin + ADP + phosphate + 3 H(+) [RHEA:15805]
Step 2 of 2: biotin synthase (EC 2.8.1.6). Genes: bioB (BVER_04836c, A0A0L0MC29)
  (4R,5S)-dethiobiotin + (sulfur carrier)-SH + 2 reduced [2Fe-2S]-[ferredoxin] + 2 S-adenosyl-L-methionine = (sulfur carrier)-H + biotin + 2 5'-deoxyadenosine + 2 L-methionine + 2 oxidized [2Fe-2S]-[ferredoxin] [RHEA:22060]

Not placed at a step:
Member: malonyl-[acyl-carrier protein] O-methyltransferase (EC 2.1.1.197). Genes: bioC (BVER_00957c, A0A0L0MEU3)
  malonyl-[ACP] + S-adenosyl-L-methionine = malonyl-[ACP] methyl ester + S-adenosyl-L-homocysteine [RHEA:17105]
Member: 8-amino-7-oxononanoate synthase (EC 2.3.1.47). Genes: bioF (BVER_04838c, A0A0L0MAR3)
  6-carboxyhexanoyl-[ACP] + L-alanine + H(+) = (8S)-8-amino-7-oxononanoate + holo-[ACP] + CO2 [RHEA:42288]

Pathway: biotin biosynthesis (cofactor biosynthesis) in Candidatus Burkholderia verschuerenii.
